# RNA processing > RNA modification > adenosine deamination > TAD2-TAD3 tRNA adenosine deaminase complex > component TAD2

Organism: Eragrostis curvula
Source: MapMan bin assignment (PLAZA 5.0)

Genes assigned to this bin (1):
- EJB05_06841

Identifier: 16.5.1.2.1
Parent bin: RNA processing > RNA modification > adenosine deamination > TAD2-TAD3 tRNA adenosine deaminase complex
